Pentose phosphate pathway in Treponema ruminis

Class: Carbohydrate degradation. Proteins placed by automatic annotation (unreviewed entries).

Sub-pathway: D-ribose 5-phosphate from D-ribulose 5-phosphate (non-oxidative stage)
Step 1 of 1: ribose-5-phosphate isomerase (EC 5.3.1.6). Genes: rpiA (HNP76_002382, A0A7W8GB00)
  aldehydo-D-ribose 5-phosphate = D-ribulose 5-phosphate [RHEA:14657]
